Pathway: beta-Lactam resistance - Shewanella aegiceratis
KEGG pathway saeg01501
Organism: Shewanella aegiceratis (Prokaryotes > Bacteria > other Gammaproteobacteria > Shewanella)
The steps and any description are KEGG's general ones. This genome's genes are matched to them by orthology.
Class: Human Diseases > Drug resistance: antimicrobial

The beta-lactam antibiotics are the most widely used group of antibiotics, which exert their effect by interfering with the structural crosslinking of peptidoglycans in bacterial cell walls. Over the past decades, a rapid increase in the number of beta-lactam-resistant clinical isolates is observed. Bacterial resistance to beta-lactam antibiotics can be achieved by any of the following strategies: producing inactivating enzymes called beta-lactamases, altering the beta-lactam targets of penicillin-binding proteins (PBPs), reducing transport of beta-lactams into the periplasmic space via changes in porins, and using the mechanisms for exclusion of beta-lactams by way of efflux pumps. Resistance may result from intrinsic properties of organisms, through gene mutations, and through plasmid- and transposon-specified genes.

Interactions and regulation (reference wiring, genes placed by orthology):
* Colistin (INN)/Polymyxin B (INN) indirectly activates K0H80_04075 [parS].
* nagZ indirectly inhibits K0H80_15340 [blaI].
* K0H80_12660 [ompF] activates beta-Lactam antibiotics.
* beta-Lactam antibiotics inhibits K0H80_01090 [mrcA], mrdA, K0H80_17700 [ftsI] and the complex of K0H80_00155 [acrB] group (K0H80_00155 [acrB], K0H80_00210 [acrB], K0H80_05810 [acrB], K0H80_05880 [acrB], K0H80_08390 [acrB], K0H80_09415 [acrB], K0H80_12455 [acrB], K0H80_19430 [acrB]) + K0H80_00150 [acrA] group (K0H80_00150 [acrA], K0H80_00215 [acrA], K0H80_05805 [acrA], K0H80_05875 [acrA], K0H80_08395 [acrA], K0H80_09410 [acrA], K0H80_12450 [acrA], K0H80_19435 [acrA]) + tolC/K0H80_02080 [tolC].
* beta-Lactam antibiotics indirectly activates K0H80_14760 [ampG].
* beta-Lactam antibiotics activates K0H80_15345 [blaR1].
* K0H80_15345 [blaR1] inhibits K0H80_15340 [blaI].
* K0H80_14760 [ampG] indirectly activates nagZ.
* K0H80_10005 [ampC] inhibits beta-Lactam antibiotics.
* blaOXA inhibits beta-Lactam antibiotics.

Genes:
* K0H80_12660: porin [K09476]
* K0H80_14760: AmpG family muropeptide MFS transporter [K08218]
* nagZ (K0H80_08280): beta-N-acetylhexosaminidase [K01207; EC 3.2.1.52]
* K0H80_10005: beta-lactamase family protein [K01467; EC 3.5.2.6]
* K0H80_15345: M56 family metallopeptidase [K02172]
* K0H80_15340: BlaI/MecI/CopY family transcriptional regulator [K02171]
* K0H80_04075: two-component sensor histidine kinase [K18072; EC 2.7.13.3]
* K0H80_00150: efflux RND transporter periplasmic adaptor subunit [K03585]
* K0H80_00215: efflux RND transporter periplasmic adaptor subunit [K03585]
* K0H80_05805: efflux RND transporter periplasmic adaptor subunit [K03585]
* K0H80_05875: efflux RND transporter periplasmic adaptor subunit [K03585]
* K0H80_08395: efflux RND transporter periplasmic adaptor subunit [K03585]
* K0H80_09410: efflux RND transporter periplasmic adaptor subunit [K03585]
* K0H80_12450: efflux RND transporter periplasmic adaptor subunit [K03585]
* K0H80_19435: efflux RND transporter periplasmic adaptor subunit [K03585]
* K0H80_00155: efflux RND transporter permease subunit [K18138]
* K0H80_00210: efflux RND transporter permease subunit [K18138]
* K0H80_05810: multidrug efflux RND transporter permease subunit [K18138]
* K0H80_05880: multidrug efflux RND transporter permease subunit [K18138]
* K0H80_08390: efflux RND transporter permease subunit [K18138]
* K0H80_09415: efflux RND transporter permease subunit [K18138]
* K0H80_12455: efflux RND transporter permease subunit [K18138]
* K0H80_19430: multidrug efflux RND transporter permease subunit [K18138]
* K0H80_02080: TolC family protein [K12340]
* tolC (K0H80_02740): outer membrane channel protein TolC [K12340]
* K0H80_01090: PBP1A family penicillin-binding protein [K05366; EC 2.4.99.28, 3.4.16.4]
* mrdA (K0H80_15020): penicillin-binding protein 2 [K05515; EC 3.4.16.4]
* K0H80_17700: peptidoglycan glycosyltransferase FtsI [K03587; EC 3.4.16.4]
* blaOXA (K0H80_16470): class D beta-lactamase [K17838; EC 3.5.2.6]
